One subsystem of Zymoseptoria_brevis_gca_000966595.ASM96659v1-M-810.5470989025156 (icakin/zt-temperature-prothioconazole), a genome-scale metabolic model of Zymoseptoria brevis: 3 reactions and 3 genes.
The model file names no subsystems; reactions are grouped by the subsystem or pathway that their identifiers have in BiGG, VMH, KEGG or MetaCyc, so a group may be only a fragment of its pathway.

reaction | equation | compartment | EC | gene rule | PMID
(R)-Acetoin:NAD+ oxidoreductase (1.1.1.303) | diacetyl + H+ + NADH(2-) => (R)-acetoin + NAD(1-) | cytosol | 1.1.1.303 | KJX94891 or KJX93140 or KJX99378 | -
(R.R)-Butane-2.3-diol:NAD+ oxidoreductase (1.1.1.4) | (R)-acetoin + H+ + NADH(2-) <=> (R,R)-butane-2,3-diol + NAD(1-) | cytosol | 1.1.1.4 | KJX94891 or KJX93140 or KJX99378 | -
(R,R)-Butane-2,3-diol:NAD+ oxidoreductase | meso-butane-2,3-diol + NAD(1-) <=> (R)-acetoin + H+ + NADH(2-) | cytosol | 1.1.1.4 | KJX94891 or KJX93140 or KJX99378 | -

Genes: KJX94891, KJX93140, KJX99378

Subsystem: Butanoate metabolism